Organism: Quercus lobata
Source: ValleyoakCyc enzyme list, placed on PMN pathways by enzyme name (computationally predicted pathway/genome database)

Reaction steps:
1. prenyl diphosphate <=> 3-methylbut-3-en-1-yl diphosphate (EC 5.3.3.2)
   enzyme: isopentenyl-diphosphate Delta-isomerase, encoded by QL08P020626
2. prenyl diphosphate + 3-methylbut-3-en-1-yl diphosphate => geranyl diphosphate + diphosphate (EC 2.5.1.1)
   enzyme: geranyl diphosphate synthase, encoded by QL05P055167, QL05P066721
3. geranyl diphosphate + 3-methylbut-3-en-1-yl diphosphate => (2E,6E)-farnesyl diphosphate + diphosphate (EC 2.5.1.10)
   enzyme: farnesyl diphosphate synthase, encoded by QL05P066721, QL08P003188
   follows step 1
4. (2E,6E)-farnesyl diphosphate + 3-methylbut-3-en-1-yl diphosphate => geranylgeranyl diphosphate + diphosphate (EC 2.5.1.29)
   enzyme: geranylgeranyl diphosphate synthase, encoded by QL06P044966, QL07P030499, QL08P009862, QL08P009924, QL08P025723, QL08P027904, QL08P042963, QL01P035741, QL09P020578, QL02P057890, QL11P002471, QL11P052647
5. 2 acetyl-CoA <=> acetoacetyl-CoA + coenzyme A (EC 2.3.1.16, 2.3.1.9)
   enzyme: acetyl-CoA acetyltransferase, encoded by QL04P067828, QL05P067509
6. acetoacetyl-CoA + H2O + acetyl-CoA => H+ + coenzyme A + (S)-3-hydroxy-3-methylglutaryl-CoA (EC 2.3.3.10)
   enzyme: hydroxymethyl glutaryl-CoA synthase, encoded by QL03P064778, QL12P016788
7. 2 H+ + 2 NADPH + (S)-3-hydroxy-3-methylglutaryl-CoA <=> 2 NADP+ + coenzyme A + (R)-mevalonate (EC 1.1.1.34)
   enzyme: hydroxymethylglutaryl-CoA reductase, encoded by QL02P015846, QL11P056860
8. (R)-mevalonate + ATP <=> H+ + (R)-5-phosphomevalonate + ADP (EC 2.7.1.36)
   enzyme: mevalonate kinase, encoded by QL03P006503
9. (R)-5-phosphomevalonate + ATP <=> (R)-mevalonate diphosphate + ADP (EC 2.7.4.2)
   enzyme: phosphomevalonate kinase, encoded by QL12P001817
10. (R)-mevalonate diphosphate + ATP => phosphate + CO2 + 3-methylbut-3-en-1-yl diphosphate + ADP (EC 4.1.1.33)
   enzyme: diphosphomevalonate decarboxylase, encoded by QL04P041875, QL04P046077

Genes (26): QL08P020626, GPS1, QL05P066721, QL08P003188, QL06P044966, QL07P030499, QL08P009862, QL08P009924, QL08P025723, QL08P027904, QL08P042963, QL01P035741, QL09P020578, QL02P057890, QL11P002471, GGR, QL04P067828, AACT1, QL03P064778, HMGS, HMG1, QL11P056860, MK, QL12P001817, QL04P041875, QL04P046077

The pathway described above is: superpathway of geranylgeranyldiphosphate biosynthesis I (via mevalonate)

Identifier: PWY-5910
Synonyms: GGPP biosynthesis
Pathway class: Diterpenoid Biosynthesis; Geranylgeranyl Diphosphate Biosynthesis
Sub-pathways: geranylgeranyl diphosphate biosynthesis; trans, trans-farnesyl diphosphate biosynthesis; mevalonate pathway I
Linked pathways: geranylgeranyl diphosphate -> geranylgeranyl diphosphate + a protein that ends with a CaaL sequence => a geranylgeranylated protein that ends with a CaaL sequence + diphosphate -> geranylgeranyl diphosphate + a protein that ends with a CaaL sequence => a geranylgeranylated protein that ends with a CaaL sequence + diphosphate
Evidence in the reference record: computational

Summary (from the reference record of this pathway):
Geranylgeranyl diphosphate (also known as geranylgeranyl pyrophosphate, or GGPP) is a crucial compound involved in the biosynthesis of a number of classes of metabolites and geranylgeranyl diphosphate is also used in posttranslational modifications of proteins (geranylgeranylation) which is important for membrane adhesion as well as the function of some proteins [PMID 11500541, 16183844]. In Arabidopsis, GGPP can be made in the cytosol, via mevalonate (depicted in this pathway), or in the plastid, via MEP, (shown in superpathway of geranylgeranyl diphosphate biosynthesis II (via MEP)). The GGPP made in these different locations has different fates. In plants, cytosolic GGPP is mainly used in the geranylgeranylation of proteins [PMID 12427975]. The GGPP synthesized in the plastids is an intermediate in the biosynthesis of essentail compounds such as chlorophylls, carotenoids, tocopherols, plastoquinones, and gibberellins [PMID 12427975], as well as a variety of secondary metabolites. GGPP may be synthesized from (2E,6E)-farnesyl diphosphate either by dedicated enzymes, such as the farnesyltranstransferase of Saccharomyces cerevisiae S288C, or by the action of polyprenyl transferases such as the solanesyl diphosphate synthase from Rhodobacter capsulatus or octaprenyl diphosphate synthase from Escherichia coli K12. It should be noted that the building blocks for (2E,6E)-farnesyl diphosphate are synthesized in different organisms by different pathways. While most eukaryotes and some bacteria use the mevalonate pathway I, most bacteria, as well as green algae utilize the methylerythritol phosphate pathway I (as described in the two superpathways superpathway of geranylgeranyldiphosphate biosynthesis I (via mevalonate) and superpathway of geranylgeranyl diphosphate biosynthesis II (via MEP)).
